DTTP biosynthesis in Streptomyces natalensis ATCC 27448

Class: Pyrimidine metabolism. Proteins placed by automatic annotation (unreviewed entries).

Member: thymidylate synthase (FAD) (EC 2.1.1.148). Genes: thyX (SNA_32145, A0A0D7CCN2)
  dUMP + (6R)-5,10-methylene-5,6,7,8-tetrahydrofolate + NADPH + H(+) = dTMP + (6S)-5,6,7,8-tetrahydrofolate + NADP(+) [RHEA:29043]
